Organism: Alteromonas naphthalenivorans. Proteins placed by automatic annotation (unreviewed entries).

Sub-pathway: dUMP from dCTP (dUTP route)
Step 1 of 2: dCTP deaminase (EC 3.5.4.13). Genes: dcd (ambt_05235, F5Z413)
  dCTP + H2O + H(+) = dUTP + NH4(+) [RHEA:22680]

Pathway: dUMP biosynthesis (pyrimidine metabolism) in Alteromonas naphthalenivorans.
